# Propanoate metabolism - Methanocaldococcus vulcanius
KEGG pathway mvu00640
Organism: Methanocaldococcus vulcanius (Prokaryotes > Archaea > Methanobacteriota > Methanocaldococcus)
Genes are placed on KEGG's reference pathway by orthology. The organism may not use every step.
Class: Metabolism > Carbohydrate metabolism

Reactions
  Propanoate <=> Propanoyl-CoA. ATP + Propanoate + CoA <=> ADP + Orthophosphate + Propanoyl-CoA (R00920, EC 6.2.1.13). Catalysed by acetate---CoA ligase (ADP-forming): Metvu_1319.
  Propanoyl-CoA => 2-Oxobutanoate. 2 Oxidized ferredoxin + 2-Oxobutanoate + CoA <=> 2 Reduced ferredoxin + Propanoyl-CoA + CO2 + 2 H+ (R01199, EC 1.2.7.1). Catalysed by pyruvate ferredoxin oxidoreductase alpha subunit: Metvu_1159; pyruvate ferredoxin oxidoreductase beta subunit: Metvu_1160; pyruvate ferredoxin oxidoreductase delta subunit: Metvu_1158; pyruvate ferredoxin oxidoreductase gamma subunit: Metvu_1157.
  Enzyme N6-(dihydrolipoyl)lysine => Enzyme N6-(lipoyl)lysine. Enzyme N6-(dihydrolipoyl)lysine + NAD+ <=> Enzyme N6-(lipoyl)lysine + NADH + H+ (R07618, EC 1.8.1.4). Catalysed by dihydrolipoyl dehydrogenase: Metvu_1312.
  Succinate <=> Succinyl-CoA. ATP + Succinate + CoA <=> ADP + Orthophosphate + Succinyl-CoA (R00405, EC 6.2.1.5). Catalysed by succinyl-CoA synthetase alpha subunit: Metvu_0393; succinyl-CoA synthetase beta subunit: Metvu_1599.
